Organism: Mucilaginibacter xinganensis. Proteins placed by automatic annotation (unreviewed entries).

Member: anhydro-N-acetylmuramic acid kinase (EC 2.7.1.170). Genes: anmK (MuYL_0541, A0A223NRY0)
  1,6-anhydro-N-acetyl-beta-muramate + ATP + H2O = N-acetyl-D-muramate 6-phosphate + ADP + H(+) [RHEA:24952]

Pathway: 1,6-anhydro-N-acetylmuramate degradation (amino-sugar metabolism) in Mucilaginibacter xinganensis.
